CTP biosynthesis via de novo pathway in Atlantibacter hermannii NBRC 105704

Class: Pyrimidine metabolism. Proteins placed by automatic annotation (unreviewed entries).

Sub-pathway: UDP from UMP (UMPK route)
Step 1 of 1: UMP kinase (EC 2.7.4.22). Genes: pyrH (EH105704_09_00850, H5V4F2)
  UMP + ATP = UDP + ADP [RHEA:24400]

Sub-pathway: CTP from UDP
Step 2 of 2: CTP synthase (glutamine hydrolyzing) (EC 6.3.4.2). Genes: EH105704_01_01680 (H5UZ09)
  UTP + L-glutamine + ATP + H2O = CTP + L-glutamate + ADP + phosphate + 2 H(+) [RHEA:26426]
Step 2 of 2: CTP synthase (glutamine hydrolyzing) (EC 6.3.4.2). Genes: pyrG (EH105704_02_04920, H5V0F6)
  UTP + L-glutamine + ATP + H2O = CTP + L-glutamate + ADP + phosphate + 2 H(+) [RHEA:26426]
  UTP + NH4(+) + ATP = CTP + ADP + phosphate + 2 H(+) [RHEA:16597]
  L-glutamine + H2O = L-glutamate + NH4(+) [RHEA:15889]
